Hexose metabolism in Flavobacterium commune

Class: Carbohydrate metabolism. Proteins placed by automatic annotation (unreviewed entries).

Member: aldose 1-epimerase (EC 5.1.3.3). Genes: BIW12_00190 (A0A1D9P655), BIW12_05330 (A0A1D9P8K9)
  alpha-D-glucose = beta-D-glucose [RHEA:10264]
